Organism: Paludibacterium paludis BCRC 80514, genome GCF_018802605.1 (Betaproteobacteria); 10 of 18 orthologous groups of one pathway present.

- Glk, Glucokinase (COG0837; EC 2.7.1.2): JNO50_RS13940 (WP_189530630.1, 329 aa)
  D-glucose + ATP = D-glucose 6-phosphate + ADP + H(+)
- Pgi, Glucose-6-phosphate isomerase (COG0166; EC 5.3.1.9): JNO50_RS09135 (WP_189534837.1, 561 aa), JNO50_RS13930 (WP_189530633.1, 550 aa)
  alpha-D-glucose 6-phosphate = beta-D-fructose 6-phosphate
- RbsK, 6-phosphofructokinase, ribokinase family (COG0524; EC 2.7.1.11): JNO50_RS12685 (WP_215796368.1, 368 aa), JNO50_RS17525 (WP_189534279.1, 296 aa), JNO50_RS18225 (WP_189532014.1, 315 aa)
  beta-D-fructose 6-phosphate + ATP = beta-D-fructose 1,6-bisphosphate + ADP + H(+)
- Fba, Fructose bisphosphate aldolase, class II (COG0191; EC 4.1.2.13): JNO50_RS00480 (WP_189532713.1, 354 aa)
  beta-D-fructose 1,6-bisphosphate = D-glyceraldehyde 3-phosphate + dihydroxyacetone phosphate
- TpiA, Triosephosphate isomerase (COG0149; EC 5.3.1.1): JNO50_RS03335 (WP_229804612.1, 249 aa)
  D-glyceraldehyde 3-phosphate = dihydroxyacetone phosphate
- GapA, Glyceraldehyde-3-phosphate dehydrogenase (COG0057; EC 1.2.1.12): JNO50_RS00465 (WP_189532708.1, 338 aa), JNO50_RS01360 (WP_189533658.1, 336 aa)
  D-glyceraldehyde 3-phosphate + phosphate + NAD(+) = (2R)-3-phospho-glyceroyl phosphate + NADH + H(+)
- Pgk, 3-phosphoglycerate kinase (COG0126; EC 2.7.2.3): JNO50_RS00470 (WP_189532710.1, 392 aa)
  (2R)-3-phosphoglycerate + ATP = (2R)-3-phospho-glyceroyl phosphate + ADP
- GpmI, Phosphoglycerate mutase, BPG-independent (COG0696; EC 5.4.2.12): JNO50_RS15795 (WP_189529978.1, 506 aa)
  (2R)-2-phosphoglycerate = (2R)-3-phosphoglycerate
- Eno, Enolase (COG0148; EC 4.2.1.11): JNO50_RS04770 (WP_189535213.1, 427 aa)
  (2R)-2-phosphoglycerate = phosphoenolpyruvate + H2O
- PykF, Pyruvate kinase (COG0469; EC 2.7.1.40): JNO50_RS15585 (WP_189530050.1, 470 aa)
  pyruvate + ATP = phosphoenolpyruvate + ADP + H(+)
Not found in this genome: Hxk (COG5026), OxdD (COG2140), PfkA (COG0205), Pfk2 (COG4809), Fba1 (COG3588), FbaB (COG1830), GpmA (COG0588), ApgM (COG3635)

Pathway or system: Glycolysis.
